Pathway: Atrazine degradation - Sporomusa intestinalis JCM 13218
KEGG pathway sspr00791
Organism: Sporomusa intestinalis JCM 13218
Derived from the reference map by orthology, which does not show that the pathway is active here.
Only part of this genome's gene assignments is listed here.
Class: Metabolism > Xenobiotics biodegradation and metabolism

[Reactions]
- Urea => CO2. Urea + H2O <=> CO2 + 2 Ammonia (R00131, EC 3.5.1.5). Catalysed by urease subunit alpha: ureC (JCM13218_35740).
- Urea => HCO3-. Urea + 2 H2O <=> HCO3- + 2 Ammonia (R13420, EC 3.5.1.5). Catalysed by urease subunit alpha: ureC.
